IMP biosynthesis via de novo pathway in Calidithermus terrae

Class: Purine metabolism. Proteins placed by automatic annotation (unreviewed entries).

Sub-pathway: IMP from 5-formamido-1-(5-phospho-D-ribosyl)imidazole-4-carboxamide
Step 1 of 1: IMP cyclohydrolase (EC 3.5.4.10); phosphoribosylaminoimidazolecarboxamide formyltransferase (EC 2.1.2.3). Genes: purH (Mterra_01598, A0A399EUD1)
  IMP + H2O = 5-formamido-1-(5-phospho-D-ribosyl)imidazole-4-carboxamide [RHEA:18445]
  (6R)-10-formyltetrahydrofolate + 5-amino-1-(5-phospho-beta-D-ribosyl)imidazole-4-carboxamide = 5-formamido-1-(5-phospho-D-ribosyl)imidazole-4-carboxamide + (6S)-5,6,7,8-tetrahydrofolate [RHEA:22192]

Sub-pathway: N(1)-(5-phospho-D-ribosyl)glycinamide from 5-phospho-alpha-D-ribose 1-diphosphate
Step 1 of 2: amidophosphoribosyltransferase (EC 2.4.2.14). Genes: purF_1 (Mterra_01837, A0A399EJT5)
  5-phospho-beta-D-ribosylamine + L-glutamate + diphosphate = 5-phospho-alpha-D-ribose 1-diphosphate + L-glutamine + H2O [RHEA:14905]
Step 2 of 2: phosphoribosylamine--glycine ligase (EC 6.3.4.13). Genes: purD (Mterra_00980, A0A399EWX4)
  5-phospho-beta-D-ribosylamine + glycine + ATP = N(1)-(5-phospho-beta-D-ribosyl)glycinamide + ADP + phosphate + H(+) [RHEA:17453]

Sub-pathway: N(2)-formyl-N(1)-(5-phospho-D-ribosyl)glycinamide from N(1)-(5-phospho-D-ribosyl)glycinamide (10-formyl THF route)
Step 1 of 1: phosphoribosylglycinamide formyltransferase 1 (EC 2.1.2.2). Genes: purN (Mterra_02506, A0A399EH11)
  N(1)-(5-phospho-beta-D-ribosyl)glycinamide + (6R)-10-formyltetrahydrofolate = N(2)-formyl-N(1)-(5-phospho-beta-D-ribosyl)glycinamide + (6S)-5,6,7,8-tetrahydrofolate + H(+) [RHEA:15053]

Sub-pathway: 5-amino-1-(5-phospho-D-ribosyl)imidazole from N(2)-formyl-N(1)-(5-phospho-D-ribosyl)glycinamide
Step 1 of 2: phosphoribosylformylglycinamidine synthase (EC 6.3.5.3). Genes: purL (Mterra_01838, A0A399ELT2), purS (Mterra_01841, A0A399ERW1)
  N(2)-formyl-N(1)-(5-phospho-beta-D-ribosyl)glycinamide + L-glutamine + ATP + H2O = 2-formamido-N(1)-(5-O-phospho-beta-D-ribosyl)acetamidine + L-glutamate + ADP + phosphate + H(+) [RHEA:17129]
Step 1 of 2: phosphoribosylformylglycinamidine synthase (EC 6.3.5.3); glutaminase (EC 3.5.1.2). Genes: purQ (Mterra_01840, A0A399EN85)
  N(2)-formyl-N(1)-(5-phospho-beta-D-ribosyl)glycinamide + L-glutamine + ATP + H2O = 2-formamido-N(1)-(5-O-phospho-beta-D-ribosyl)acetamidine + L-glutamate + ADP + phosphate + H(+) [RHEA:17129]
  L-glutamine + H2O = L-glutamate + NH4(+) [RHEA:15889]
Step 2 of 2: phosphoribosylformylglycinamidine cyclo-ligase (EC 6.3.3.1). Genes: purM (Mterra_01130, A0A399EUM7)
  2-formamido-N(1)-(5-O-phospho-beta-D-ribosyl)acetamidine + ATP = 5-amino-1-(5-phospho-beta-D-ribosyl)imidazole + ADP + phosphate + H(+) [RHEA:23032]

Sub-pathway: 5-amino-1-(5-phospho-D-ribosyl)imidazole-4-carboxylate from 5-amino-1-(5-phospho-D-ribosyl)imidazole (N5-CAIR route)
Step 1 of 2: 5-(carboxyamino)imidazole ribonucleotide synthase (EC 6.3.4.18). Genes: purK (Mterra_03440, A0A399ECF0)
  5-amino-1-(5-phospho-beta-D-ribosyl)imidazole + hydrogencarbonate + ATP = 5-carboxyamino-1-(5-phospho-D-ribosyl)imidazole + ADP + phosphate + 2 H(+) [RHEA:19317]
Step 2 of 2: 5-(carboxyamino)imidazole ribonucleotide mutase (EC 5.4.99.18). Genes: purE (Mterra_03438, A0A399E7W6)
  5-carboxyamino-1-(5-phospho-D-ribosyl)imidazole + H(+) = 5-amino-1-(5-phospho-D-ribosyl)imidazole-4-carboxylate [RHEA:13193]

Sub-pathway: 5-amino-1-(5-phospho-D-ribosyl)imidazole-4-carboxamide from 5-amino-1-(5-phospho-D-ribosyl)imidazole-4-carboxylate
Step 1 of 2: phosphoribosylaminoimidazolesuccinocarboxamide synthase (EC 6.3.2.6). Genes: purC (Mterra_01842, A0A399EQU2)
  5-amino-1-(5-phospho-D-ribosyl)imidazole-4-carboxylate + L-aspartate + ATP = (2S)-2-[5-amino-1-(5-phospho-beta-D-ribosyl)imidazole-4-carboxamido]succinate + ADP + phosphate + 2 H(+) [RHEA:22628]
Step 2 of 2: adenylosuccinate lyase (EC 4.3.2.2). Genes: purB (Mterra_01843, A0A399EN28)
  N(6)-(1,2-dicarboxyethyl)-AMP = fumarate + AMP [RHEA:16853]
  (2S)-2-[5-amino-1-(5-phospho-beta-D-ribosyl)imidazole-4-carboxamido]succinate = 5-amino-1-(5-phospho-beta-D-ribosyl)imidazole-4-carboxamide + fumarate [RHEA:23920]

Sub-pathway: formate from 10-formyl-5,6,7,8-tetrahydrofolate
Step 1 of 1: formyltetrahydrofolate deformylase (EC 3.5.1.10). Genes: purU (Mterra_02752, A0A399EF96)
  (6R)-10-formyltetrahydrofolate + H2O = (6S)-5,6,7,8-tetrahydrofolate + formate + H(+) [RHEA:19833]
